Organism: Leptolyngbya iicbica LK. Proteins placed by automatic annotation (unreviewed entries).

Sub-pathway: S-adenosylmethioninamine from S-adenosyl-L-methionine
Step 1 of 1: adenosylmethionine decarboxylase (EC 4.1.1.50). Genes: speH (DYY88_00270, A0A4V2E3A5)
  S-adenosyl-L-methionine + H(+) = S-adenosyl 3-(methylsulfanyl)propylamine + CO2 [RHEA:15981]

Pathway: S-adenosylmethioninamine biosynthesis (amine and polyamine biosynthesis) in Leptolyngbya iicbica LK.
